A KEGG organism pathway
Organism: Desulfosarcina alkanivorans (Prokaryotes > Bacteria > Thermodesulfobacteriota > Desulfosarcina)
Genes are placed on KEGG's reference pathway by orthology. The organism may not use every step.
Only part of this genome's gene assignments is listed here.

[Reactions]
- 3-[(3aS,4S,5R,7aS)-5-Hydroxy-7a-methyl-1-oxooctahydro-1H-inden-4-yl]-3-oxopropanoyl-CoA => Acetyl-CoA + (3aS,4S,5R,7aS)-5-Hydroxy-7a-methyl-1-oxooctahydro-1H-indene-4-carboxyl-CoA. 3-[(3aS,4S,5R,7aS)-5-Hydroxy-7a-methyl-1-oxooctahydro-1H-inden-4-yl]-3-oxopropanoyl-CoA + CoA <=> (3aS,4S,5R,7aS)-5-Hydroxy-7a-methyl-1-oxooctahydro-1H-indene-4-carboxyl-CoA + Acetyl-CoA (R13479, EC 2.3.1.16). Catalysed by acetyl-CoA acyltransferase: DSCA_13510, DSCA_44650.
- 9-Carboxy-6-methyl-3,7-dioxononanoyl-CoA => Acetyl-CoA + 7-Carboxy-4-methyl-5-oxoheptanoyl-CoA. 9-Carboxy-6-methyl-3,7-dioxononanoyl-CoA + CoA <=> 7-Carboxy-4-methyl-5-oxoheptanoyl-CoA + Acetyl-CoA (R13483, EC 2.3.1.16). Catalysed by acetyl-CoA acyltransferase: DSCA_13510, DSCA_44650.
- (25R)-3-Oxocholest-4-en-26-oyl-CoA <=> (25S)-3-Oxocholest-4-en-26-oyl-CoA (R13462, EC 5.1.99.4). Catalysed by alpha-methylacyl-CoA racemase: DSCA_36840, DSCA_37270.
- 3,24-Dioxocholest-4-en-26-oyl-CoA => Propanoyl-CoA + 3-Oxochol-4-en-24-oyl-CoA. 3,24-Dioxocholest-4-en-26-oyl-CoA + CoA <=> 3-Oxochol-4-en-24-oyl-CoA + Propanoyl-CoA (R13467, EC 2.3.1.16). Catalysed by acetyl-CoA acyltransferase: DSCA_13510, DSCA_44650.
- 3,22-Dioxochol-4-en-24-oyl-CoA => Acetyl-CoA + 3-Oxopregnene-20-carboxyl-CoA. 3,22-Dioxochol-4-en-24-oyl-CoA + CoA <=> 3-Oxopregnene-20-carboxyl-CoA + Acetyl-CoA (R13471, EC 2.3.1.16). Catalysed by acetyl-CoA acyltransferase: DSCA_13510, DSCA_44650.

Name of this pathway: Steroid degradation - Desulfosarcina alkanivorans
KEGG pathway dalk00984
Class: Metabolism > Xenobiotics biodegradation and metabolism
